Chlorella Ohadii GEM (fayazsoleymani/c_ohadii_GEM): heme b biosynthesis I (aerobic)
Organism: Chlorella ohadii
3 reactions and 8 genes.

reaction | equation | compartment | EC | gene rule | PMID
coproporphyrinogen III oxidase;coproporphyrinogen-III oxidase | coproporphyrinogen III + oxygen + 2 H+ → 2 CO2 + protoporphyrinogen IX + 2 H2O | cytoplasm | 1.3.3.3 | KAI7837822.1 or KAI7840864.1 or KAI7842332.1 | -
protoporphyrinogen IX oxidase;protoporphyrinogen oxidase | 3 oxygen + protoporphyrinogen IX → protoporphyrin IX + 3 hydrogen peroxide | chloroplast | 1.3.3.4 | KAI7846430.1 or KAI7846431.1 | -
uroporphyrinogen decarboxylase;uroporphyrinogen-III decarboxylase;uroporphyrinogen III decarboxylase | 4 H+ + uroporphyrinogen-III → 4 CO2 + coproporphyrinogen III | thylakoidPlastid | 4.1.1.37 | KAI7842067.1 or KAI7842066.1 or KAI7840333.1 | -